Psychrobacter_glaciei_S33_bc28_testmultiplegenomes (TheMEMOLab/SalmonMicrobialGenomeAtlas_SMGA): Cell wall biosynthesis
Organism: Psychrobacter glaciei
32 reactions and 24 genes.

- N-Acetyl-D-glucosamine(anhydrous)N-Acetylmuramyl-tripeptide + H2O => L-alanine-D-glutamate-meso-2,6-diaminoheptanedioate + N-Acetyl-D-glucosamine(anhydrous)N-Acetylmuramic acid in the cytosol. N-Acetyl-D-glucosamine(anhydrous)N-Acetylmuramyl-tripeptide amidase, encoded by Psychrobacter_glaciei_S33_bc28__testmultiplegenomes.RAST.CDS.1246 or Psychrobacter_glaciei_S33_bc28__testmultiplegenomes.RAST.CDS.2019.
- applipoprotein + phosphatidylethanolamine (dihexadecanoyl, n-C16:0) <=> 2-Acyl-sn-glycero-3-phosphoethanolamine (n-C16:0) + H+ + Lipoprotein in the cytosol. apolipoprotein N-acyltransferase (phosphatidylethanolamine, periplasm), encoded by Psychrobacter_glaciei_S33_bc28__testmultiplegenomes.RAST.CDS.2933 or Psychrobacter_glaciei_S33_bc28__testmultiplegenomes.RAST.CDS.1514.
- applipoprotein + Phosphatidylglycerol (dihexadecanoyl, n-C16:0) <=> 2-Acyl-sn-glycero-3-phosphoglycerol (n-C16:0) + H+ + Lipoprotein in the cytosol. apolipoprotein N-acyltransferase (phosphatidylglycerol, periplasm), encoded by Psychrobacter_glaciei_S33_bc28__testmultiplegenomes.RAST.CDS.2933 or Psychrobacter_glaciei_S33_bc28__testmultiplegenomes.RAST.CDS.1514.
- 1,6-anhydrous-N-Acetylmuramyl-tripeptide + H2O => L-alanine-D-glutamate-meso-2,6-diaminoheptanedioate + 1,6-anhydrous-N-Acetylmuramate in the cytosol. anhydrous-N-Acetylmuramyl-tripeptide amidase, encoded by Psychrobacter_glaciei_S33_bc28__testmultiplegenomes.RAST.CDS.1246 or Psychrobacter_glaciei_S33_bc28__testmultiplegenomes.RAST.CDS.2019.
- 1,6-anhydrous-N-Acetylmuramate + ATP + H2O => N-acetylmuramate 6-phosphate + ADP + H+ in the cytosol. 1,6-anhydrous-N-Acetylmuramate kinase, encoded by Psychrobacter_glaciei_S33_bc28__testmultiplegenomes.RAST.CDS.1508.
- 1,6-anhydrous-N-Acetylmuramyl-tetrapeptide + H2O => L-alanine-D-glutamate-meso-2,6-diaminoheptanedioate-D-alanine + 1,6-anhydrous-N-Acetylmuramate in the cytosol. anhydrous-N-Acetylmuramyl-tetrapeptide amidase, encoded by Psychrobacter_glaciei_S33_bc28__testmultiplegenomes.RAST.CDS.1246 or Psychrobacter_glaciei_S33_bc28__testmultiplegenomes.RAST.CDS.2019.
- L-alanine-D-glutamate-meso-2,6-diaminoheptanedioate-D-alanine + ATP + UDP-N-acetylmuramate => ADP + H+ + phosphate + UDP-N-acetylmuramoyl-L-alanyl-D-gamma-glutamyl-meso-2,6-diaminopimelate-D-alanine in the cytosol. UDP-N-acetylmuramate:L-alanyl-gamma-D-glutamyl-meso-diaminopimelate-D-alanine ligase, encoded by Psychrobacter_glaciei_S33_bc28__testmultiplegenomes.RAST.CDS.1794.
- H2O + UDP-N-acetylmuramoyl-L-alanyl-D-gamma-glutamyl-meso-2,6-diaminopimelate-D-alanine => D-alanine + UDP-N-acetylmuramoyl-L-alanyl-D-gamma-glutamyl-meso-2,6-diaminopimelate in the cytosol. UDP-N-acetylmuramoyl-L-alanyl-D-gamma-glutamyl-meso-2,6-diaminopimelate-D-alanine L,D-carboxypeptidase, encoded by Psychrobacter_glaciei_S33_bc28__testmultiplegenomes.RAST.CDS.744.
- H2O + two disacharide linked murein units, pentapeptide crosslinked tetrapeptide (A2pm->D-ala) (middle of chain) <=> D-alanine + two disacharide linked murein units, tetrapeptide corsslinked tetrapeptide (A2pm->D-ala) (middle of chain) in the cytosol. murein D,D-carboxypeptidase (murein5px4p) (periplasm), encoded by Psychrobacter_glaciei_S33_bc28__testmultiplegenomes.RAST.CDS.2284 or Psychrobacter_glaciei_S33_bc28__testmultiplegenomes.RAST.CDS.2597.
- H2O + two linked disacharide pentapeptide and tetrapeptide murein units (uncrosslinked, middle of chain) <=> D-alanine + two linked disacharide tetrapeptide murein units (uncrosslinked, middle of chain) in the cytosol. murein D,D-carboxypeptidase (murein5p4p) (periplasm), encoded by Psychrobacter_glaciei_S33_bc28__testmultiplegenomes.RAST.CDS.2284 or Psychrobacter_glaciei_S33_bc28__testmultiplegenomes.RAST.CDS.2597.
- D-Alanyl-D-alanine + ATP + UDP-N-acetylmuramoyl-L-alanyl-D-gamma-glutamyl-meso-2,6-diaminopimelate => ADP + H+ + phosphate + UDP-N-acetylmuramoyl-L-alanyl-D-glutamyl-meso-2,6-diaminopimeloyl-D-alanyl-D-alanine in the cytosol. UDP-N-acetylmuramoyl-L-alanyl-D-glutamyl-meso-2,6-diaminopimeloyl-D-alanyl-D-alanine synthetase (EC 6.3.2.10), encoded by Psychrobacter_glaciei_S33_bc28__testmultiplegenomes.RAST.CDS.1610.
- Undecaprenyl phosphate + UDP-N-acetylmuramoyl-L-alanyl-D-glutamyl-meso-2,6-diaminopimeloyl-D-alanyl-D-alanine => Undecaprenyl-diphospho-N-acetylmuramoyl-L-alanyl-D-glutamyl-meso-2,6-diaminopimeloyl-D-alanyl-D-alanine + UMP in the cytosol. phospho-N-acetylmuramoyl-pentapeptide-transferase (meso-2,6-diaminopimelate) (EC 2.7.8.13), encoded by Psychrobacter_glaciei_S33_bc28__testmultiplegenomes.RAST.CDS.1609.
- UDP-N-acetyl-alpha-D-glucosamine(2-) + Undecaprenyl-diphospho-N-acetylmuramoyl-L-alanyl-D-glutamyl-meso-2,6-diaminopimeloyl-D-alanyl-D-alanine => H+ + Undecaprenyl-diphospho-N-acetylmuramoyl-(N-acetylglucosamine)-L-ala-D-glu-meso-2,6-diaminopimeloyl-D-ala-D-ala + UDP in the cytosol. UDP-N-acetylglucosamine-N-acetylmuramyl-(pentapeptide)pyrophosphoryl-undecaprenol N-acetylglucosamine transferase (EC 2.4.1.227), encoded by Psychrobacter_glaciei_S33_bc28__testmultiplegenomes.RAST.CDS.1239.
- ATP + Ammonium + Undecaprenyl-diphospho-N-acetylmuramoyl-(N-acetylglucosamine)-L-ala-D-glu-meso-2,6-diaminopimeloyl-D-ala-D-ala => ADP + H+ + phosphate + Undecaprenyl-diphospho-N-acetylmuramoyl-(N-acetylglucosamine)-L-alanyl-D-glutaminyl-meso-2,6-diaminopimeloyl-D-alanyl-D-alanine in the cytosol. glutamine synthetase (uaagmda) (EC 6.3.1.2), encoded by Psychrobacter_glaciei_S33_bc28__testmultiplegenomes.RAST.CDS.468 or Psychrobacter_glaciei_S33_bc28__testmultiplegenomes.RAST.CDS.467.
- Peptidoglycan polymer (n-1 subunits) + H+ + Undecaprenyl-diphospho-N-acetylmuramoyl-(N-acetylglucosamine)-L-ala-D-glu-meso-2,6-diaminopimeloyl-D-ala-D-ala => Peptidoglycan polymer (n subunits) + CO2 + Undecaprenyl diphosphate in the cytosol. Peptidoglycan subunit synthesis, encoded by Psychrobacter_glaciei_S33_bc28__testmultiplegenomes.RAST.CDS.1398 or Psychrobacter_glaciei_S33_bc28__testmultiplegenomes.RAST.CDS.2724.
- H2O + Undecaprenyl diphosphate => H+ + phosphate + Undecaprenyl phosphate in the cytosol. undecaprenyl-diphosphatase, encoded by Psychrobacter_glaciei_S33_bc28__testmultiplegenomes.RAST.CDS.1189.
- UDP-N-acetylmuramoyl-L-alanyl-gamma-D-glutamyl-L-lysyl-D-alanyl-D-alanine + Undecaprenyl phosphate => Undecaprenyl-diphospho-N-acetylmuramoyl-L-alanyl-gamma-D-glutamyl-L-lysyl-D-alanyl-D-alanine + UMP in the cytosol. phospho-N-acetylmuramoyl-pentapeptide-transferase (gamma-glutamate) (EC 2.7.8.13), encoded by Psychrobacter_glaciei_S33_bc28__testmultiplegenomes.RAST.CDS.1609.
- Undecaprenyl-diphospho-N-acetylmuramoyl-L-alanyl-gamma-D-glutamyl-L-lysyl-D-alanyl-D-alanine + UDP-N-acetyl-alpha-D-glucosamine(2-) => H+ + Undecaprenyl-diphospho-N-acetylmuramoyl-(N-acetylglucosamine)-L-alanyl-gamma-D-glutamyl-L-lysyl-D-alanyl-D-alanine + UDP in the cytosol. UDP-N-acetylglucosamine-N-acetylmuramyl-(pentapeptide)pyrophosphoryl-undecaprenol N-acetylglucosamine transferase (EC 2.4.1.227), encoded by Psychrobacter_glaciei_S33_bc28__testmultiplegenomes.RAST.CDS.1239.
- ATP + Ammonium + Undecaprenyl-diphospho-N-acetylmuramoyl-(N-acetylglucosamine)-L-alanyl-gamma-D-glutamyl-L-lysyl-D-alanyl-D-alanine => ADP + H+ + phosphate + Undecaprenyl-diphospho-N-acetylmuramoyl-(N-acetylglucosamine)-L-alanyl-D-isoglutaminyl-L-lysyl-D-alanyl-D-alanine in the cytosol. glutamine synthetase (uaaGgla) (EC 6.3.1.2, 6.3.5.-), encoded by Psychrobacter_glaciei_S33_bc28__testmultiplegenomes.RAST.CDS.468 or Psychrobacter_glaciei_S33_bc28__testmultiplegenomes.RAST.CDS.467.
- Acetyl-CoA + D-Glucosamine 1-phosphate => N-Acetyl-D-glucosamine 1-phosphate + CoA + H+ in the cytosol. glucosamine-1-phosphate N-acetyltransferase (EC 2.3.1.157, 2.3.1.4), encoded by Psychrobacter_glaciei_S33_bc28__testmultiplegenomes.RAST.CDS.1638 and Psychrobacter_glaciei_S33_bc28__testmultiplegenomes.RAST.CDS.1638.
- ATP + Ammonium + Undecaprenyl-diphospho-N-acetylmuramoyl-(N-acetylglucosamine)-L-alanyl-D-glutamyl-L-lysyl-D-alanyl-D-alanine => ADP + H+ + phosphate + Undecaprenyl-diphospho-N-acetylmuramoyl-(N-acetylglucosamine)-L-alanyl-D-glutaminyl-L-lysyl-D-alanyl-D-alanine in the cytosol. glutamine synthetase (uaaAgld) (EC 6.3.1.2), encoded by Psychrobacter_glaciei_S33_bc28__testmultiplegenomes.RAST.CDS.467 or Psychrobacter_glaciei_S33_bc28__testmultiplegenomes.RAST.CDS.468.
- Glycerol 3-phosphate + fa6coa,Iso-C16:0 CoA Isohexadecanoyl-CoA <=> 1-hexadecanoyl-sn-glycerol 3-phosphate + CoA in the cytosol. Hexadecanoyl(palmitoyl)-glycerol-3-phosphate O-acyltransferase, encoded by Psychrobacter_glaciei_S33_bc28__testmultiplegenomes.RAST.CDS.1928.
- H2O + three disacharide linked murein units (tetrapeptide crosslinked tetrapeptide (A2pm->D-ala) & tetrapeptide corsslinked tetrapepti... <Preview truncated at 128 characters> <=> three disacharide linked murein units (tetrapeptide crosslinked tetrapeptide (A2pm->D-ala), one uncrosslinked tetrapaptide) (mid... <Preview truncated at 128 characters> in the cytosol. murein D,D-endopeptidase (murein4px4px4p) (periplasm), encoded by Psychrobacter_glaciei_S33_bc28__testmultiplegenomes.RAST.CDS.2597 or Psychrobacter_glaciei_S33_bc28__testmultiplegenomes.RAST.CDS.2284.
- D-Glucosamine 1-phosphate <=> D-Glucosamine 6-phosphate in the cytosol. phosphoglucosamine mutase (EC 5.4.2.10), encoded by Psychrobacter_glaciei_S33_bc28__testmultiplegenomes.RAST.CDS.1.
- Glycerol 3-phosphate + Stearoyl-CoA (n-C18:0CoA) => 1-octadecanoyl-sn-glycerol 3-phosphate + CoA in the cytosol. Stearoyl-glycerol-3-phosphate O-acyltransferase, encoded by Psychrobacter_glaciei_S33_bc28__testmultiplegenomes.RAST.CDS.1928.
- Glycerol 3-phosphate + Tetradecanoyl-CoA (n-C14:0CoA) <=> 1-tetradecanoyl-sn-glycerol 3-phosphate + CoA in the cytosol. Tetradecanoyl-CoA(myristoyl)-glycerol-3-phosphate O-acyltransferase, encoded by Psychrobacter_glaciei_S33_bc28__testmultiplegenomes.RAST.CDS.1928.
- dTDP-4-dehydro-6-deoxy-alpha-D-glucose(2-) => dTDP-4-dehydro-6-deoxy-L-mannose(2-) in the cytosol. DTDP-4-Dehydrorhamnose 3, 5-Epimerase (EC 5.1.3.13), no gene assigned.
- D-Alanyl-D-alanine + ATP + UDP-N-acetylmuramoyl-L-alanyl-gamma-D-glutamyl-L-lysine <=> ADP + H+ + phosphate + UDP-N-acetylmuramoyl-L-alanyl-gamma-D-glutamyl-L-lysyl-D-alanyl-D-alanine in the cytosol. UDP-N-acetylmuramoyl-L-alanyl-D-glutamyl-L-lysine:alanyl-D-alanine, encoded by Psychrobacter_glaciei_S33_bc28__testmultiplegenomes.RAST.CDS.1610.
- H+ + NADPH + UDP-N-acetyl-3-O-(1-carboxyvinyl)-D-glucosamine => NADP+ + UDP-N-acetylmuramate in the cytosol. UDP-N-acetylenolpyruvoylglucosamine reductase (EC 1.3.1.98), encoded by Psychrobacter_glaciei_S33_bc28__testmultiplegenomes.RAST.CDS.503.
- L-alanine + ATP + UDP-N-acetylmuramate => ADP + H+ + phosphate + UDP-N-acetylmuramoyl-L-alanine in the cytosol. UDP-N-acetylmuramoyl-L-alanine synthetase (EC 6.3.2.8), encoded by Psychrobacter_glaciei_S33_bc28__testmultiplegenomes.RAST.CDS.1238.
- ATP + D-Glutamate + UDP-N-acetylmuramoyl-L-alanine => ADP + H+ + phosphate + UDP-N-acetylmuramoyl-L-alanyl-D-glutamate in the cytosol. UDP-N-acetylmuramoyl-L-alanyl-D-glutamate synthetase (EC 6.3.2.9), encoded by Psychrobacter_glaciei_S33_bc28__testmultiplegenomes.RAST.CDS.1590.
- meso-2,6-Diaminoheptanedioate + ATP + UDP-N-acetylmuramoyl-L-alanyl-D-glutamate => ADP + H+ + phosphate + UDP-N-acetylmuramoyl-L-alanyl-D-gamma-glutamyl-meso-2,6-diaminopimelate in the cytosol. UDP-N-acetylmuramoyl-L-alanyl-D-glutamyl-meso-2,6-diaminopimelate synthetase (EC 6.3.2.13), encoded by Psychrobacter_glaciei_S33_bc28__testmultiplegenomes.RAST.CDS.1611.

Genes: Psychrobacter_glaciei_S33_bc28__testmultiplegenomes.RAST.CDS.1246, Psychrobacter_glaciei_S33_bc28__testmultiplegenomes.RAST.CDS.2019, Psychrobacter_glaciei_S33_bc28__testmultiplegenomes.RAST.CDS.2933, Psychrobacter_glaciei_S33_bc28__testmultiplegenomes.RAST.CDS.1514, Psychrobacter_glaciei_S33_bc28__testmultiplegenomes.RAST.CDS.1508, Psychrobacter_glaciei_S33_bc28__testmultiplegenomes.RAST.CDS.1638, Psychrobacter_glaciei_S33_bc28__testmultiplegenomes.RAST.CDS.467, Psychrobacter_glaciei_S33_bc28__testmultiplegenomes.RAST.CDS.468, Psychrobacter_glaciei_S33_bc28__testmultiplegenomes.RAST.CDS.1928, Psychrobacter_glaciei_S33_bc28__testmultiplegenomes.RAST.CDS.2284, Psychrobacter_glaciei_S33_bc28__testmultiplegenomes.RAST.CDS.2597, Psychrobacter_glaciei_S33_bc28__testmultiplegenomes.RAST.CDS.1609, Psychrobacter_glaciei_S33_bc28__testmultiplegenomes.RAST.CDS.1398, Psychrobacter_glaciei_S33_bc28__testmultiplegenomes.RAST.CDS.2724, Psychrobacter_glaciei_S33_bc28__testmultiplegenomes.RAST.CDS.1, Psychrobacter_glaciei_S33_bc28__testmultiplegenomes.RAST.CDS.1611, Psychrobacter_glaciei_S33_bc28__testmultiplegenomes.RAST.CDS.1610, Psychrobacter_glaciei_S33_bc28__testmultiplegenomes.RAST.CDS.1239, Psychrobacter_glaciei_S33_bc28__testmultiplegenomes.RAST.CDS.1590, Psychrobacter_glaciei_S33_bc28__testmultiplegenomes.RAST.CDS.1238, Psychrobacter_glaciei_S33_bc28__testmultiplegenomes.RAST.CDS.503, Psychrobacter_glaciei_S33_bc28__testmultiplegenomes.RAST.CDS.1189, Psychrobacter_glaciei_S33_bc28__testmultiplegenomes.RAST.CDS.744, Psychrobacter_glaciei_S33_bc28__testmultiplegenomes.RAST.CDS.1794